AMP biosynthesis via de novo pathway in Petrocella atlantisensis

Class: Purine metabolism. Proteins placed by automatic annotation (unreviewed entries).

Sub-pathway: AMP from IMP
Step 1 of 2: adenylosuccinate synthase (EC 6.3.4.4). Genes: purA (PATL70BA_2195, A0A3P7NXZ6)
  IMP + L-aspartate + GTP = N(6)-(1,2-dicarboxyethyl)-AMP + GDP + phosphate + 2 H(+) [RHEA:15753]
Step 2 of 2: adenylosuccinate lyase (EC 4.3.2.2). Genes: PATL70BA_0402 (A0A3P7NST6)
  (2S)-2-[5-amino-1-(5-phospho-beta-D-ribosyl)imidazole-4-carboxamido]succinate = 5-amino-1-(5-phospho-beta-D-ribosyl)imidazole-4-carboxamide + fumarate [RHEA:23920]
  N(6)-(1,2-dicarboxyethyl)-AMP = fumarate + AMP [RHEA:16853]
